Pectin degradation in Bordetella genomosp. 2

Class: Glycan metabolism. Proteins placed by automatic annotation (unreviewed entries).

Other members. Genes: CAL24_01690 (A0A261W9T9)
